A KEGG organism pathway
Organism: Tepidanaerobacter acetatoxydans Re1 (Prokaryotes > Bacteria > Clostridia > Tepidanaerobacter)
Genes are placed on KEGG's reference pathway by orthology. The organism may not use every step.
Only part of this genome's gene assignments is listed here.

[Genes]
TepRe1_2111: glycine hydroxymethyltransferase [K00600; EC 2.1.2.1]

Name of this pathway: Folate transport and metabolism - Tepidanaerobacter acetatoxydans Re1
KEGG pathway tep04981
Class: Organismal Systems > Digestive system
